Ubiquinone biosynthesis in Vulpes vulpes

Class: Cofactor biosynthesis. Proteins placed by automatic annotation (unreviewed entries).

Member: 4-hydroxybenzoate polyprenyltransferase (EC 2.5.1.39). Genes: UBIAD1 (A0A3Q7U2L3)
  all-trans-decaprenyl diphosphate + 4-hydroxybenzoate = 4-hydroxy-3-(all-trans-decaprenyl)benzoate + diphosphate [RHEA:44564]
  menadiol + (2E,6E,10E)-geranylgeranyl diphosphate = menaquinol-4 + diphosphate [RHEA:74083]
Member: 2-methoxy-6-polyprenyl-1,4-benzoquinol methylase (EC 2.1.1.201). Genes: COQ5 (A0A3Q7UW26)
  2-methoxy-6-(all-trans-decaprenyl)benzene-1,4-diol + S-adenosyl-L-methionine = 5-methoxy-2-methyl-3-(all-trans-decaprenyl)benzene-1,4-diol + S-adenosyl-L-homocysteine + H(+) [RHEA:44764]
Member: 3-demethoxyubiquinol 3-hydroxylase (EC 1.14.99.60). Genes: COQ7 (A0A3Q7SEG5)
  a 5-methoxy-2-methyl-3-(all-trans-polyprenyl)benzene-1,4-diol + AH2 + O2 = a 3-demethylubiquinol + A + H2O [RHEA:50908]
Member: 3-demethylubiquinol 3-O-methyltransferase (EC 2.1.1.64); polyprenyldihydroxybenzoate methyltransferase (EC 2.1.1.114). Genes: COQ3 (A0A3Q7SDZ1)
  a 3-demethylubiquinone + S-adenosyl-L-methionine = a ubiquinone + S-adenosyl-L-homocysteine [RHEA:81215]
  3-demethylubiquinol-10 + S-adenosyl-L-methionine = ubiquinol-10 + S-adenosyl-L-homocysteine + H(+) [RHEA:44412]
  3,4-dihydroxy-5-(all-trans-decaprenyl)benzoate + S-adenosyl-L-methionine = 4-hydroxy-3-methoxy-5-(all-trans-decaprenyl)benzoate + S-adenosyl-L-homocysteine + H(+) [RHEA:44492]
Member: 4-hydroxy-3-polyprenylbenzoate 5-hydroxylase (EC 1.14.15.45); 2-methoxy-6-polyprenylphenol 4-hydroxylase (EC 1.14.15.46). Genes: COQ6 (A0A3Q7SPE2)
  4-hydroxy-3-(all-trans-decaprenyl)benzoate + 2 reduced [2Fe-2S]-[ferredoxin] + O2 + 2 H(+) = 3,4-dihydroxy-5-(all-trans-decaprenyl)benzoate + 2 oxidized [2Fe-2S]-[ferredoxin] + H2O [RHEA:81259]
  2-methoxy-6-(all-trans-decaprenyl)phenol + 2 reduced [2Fe-2S]-[ferredoxin] + O2 + 2 H(+) = 2-methoxy-6-(all-trans-decaprenyl)benzene-1,4-diol + 2 oxidized [2Fe-2S]-[ferredoxin] + H2O [RHEA:81295]
Member: 4-hydroxy-3-methoxy-5-polyprenylbenzoate decarboxylase (EC 4.1.1.130). Genes: COQ4 (A0A3Q7UCM2)
  4-hydroxy-3-methoxy-5-(all-trans-decaprenyl)benzoate + H(+) = 2-methoxy-6-(all-trans-decaprenyl)phenol + CO2 [RHEA:81275]
Other members. Genes: COQ8A (A0A3Q7TCV2)
